D-glycero-D-manno-heptose 7-phosphate biosynthesis in Sulfurimonas gotlandica GD1

Class: Carbohydrate biosynthesis. Proteins placed by automatic annotation (unreviewed entries).

Sub-pathway: D-glycero-alpha-D-manno-heptose 7-phosphate and D-glycero-beta-D-manno-heptose 7-phosphate from sedoheptulose 7-phosphate
Step 1 of 1: D-sedoheptulose-7-phosphate isomerase (EC 5.3.1.28). Genes: gmhA (SMGD1_1943, B6BIV6)
  2 D-sedoheptulose 7-phosphate = D-glycero-alpha-D-manno-heptose 7-phosphate + D-glycero-beta-D-manno-heptose 7-phosphate [RHEA:27489]
